# Amino acid metabolism > degradation > branched-chain amino acid > branched-chain alpha-keto acid dehydrogenase complex > lipoamide acyltransferase component E2

Organism: Aegilops tauschii
Source: MapMan bin assignment (PLAZA 5.0)

Genes assigned to this bin (1):
- AET2Gv20140400

Identifier: 4.2.7.2.2
Parent bin: Amino acid metabolism > degradation > branched-chain amino acid > branched-chain alpha-keto acid dehydrogenase complex
